Target: Itga1
Organism: Mus musculus (translated from human by orthology)
Evidence: text mining, prediction, high-throughput screens or automatic expansion of pathway diagrams; not curated as such by hand
Identifier: Q3V3R4
Protein name: Integrin alpha-1

Text-mined or predicted regulation:
- Runx1 regulates transcription of Itga1 [PAZAR, DoRothEA confidence D; PMID 20019798]
- Transcription factors without a cited paper, each regulates transcription of Itga1: Cebpa, Ets1 [ARACNe-GTEx, PAZAR, DoRothEA confidence D]; Cebpb, Elf3, Foxo1, Hnf1b, Pax6, Pou4f2, Tal1, Terf2 [ReMap, DoRothEA confidence D]; Ctcf, E2f1, Esr1, Foxa1, Gata3, Hnf4a, Stat1, Tfap2c, Tp53 [PAZAR, DoRothEA confidence D]; Gata2 [HOCOMOCO, PAZAR, DoRothEA confidence C]; Otx2 [HOCOMOCO, ReMap, DoRothEA confidence C]